Phosphatidylethanolamine biosynthesis in Rhodoplanes serenus

Class: Phospholipid metabolism. Proteins placed by automatic annotation (unreviewed entries).

Sub-pathway: phosphatidylethanolamine from CDP-diacylglycerol
Step 2 of 2: phosphatidylserine decarboxylase (EC 4.1.1.65). Genes: psd (RHODGE_RHODGE_02394, A0A3S4CHD4)
  a 1,2-diacyl-sn-glycero-3-phospho-L-serine + H(+) = a 1,2-diacyl-sn-glycero-3-phosphoethanolamine + CO2 [RHEA:20828]
